A KEGG organism pathway
Organism: Mugil cephalus (flathead mullet) (Eukaryotes > Animals > Fishes > other Teleostei)
Projected from a reference pathway through KEGG orthologs, so not all of it need apply to this organism.

## Genes
- smarcd3b (124995574): SWI/SNF-related matrix-associated actin-dependent regulator of chromatin subfamily D member 3b isoform X1 [K11650]
- 124995580: enhancer of polycomb homolog 1-like isoform X1 [K11322]
- 124996185: cyclin-dependent kinase 2-associated protein 1 isoform X1 [K26454]
- 124996510: SWI\/SNF-related matrix-associated actin-dependent regulator of chromatin subfamily B member 1-like [K11648]
- bcl7a (124996838): B-cell CLL/lymphoma 7 protein family member A [K25605]
- mbd2 (124996851): methyl-CpG-binding domain protein 2 isoform X1 [K11590]
- smarca4a (124997563): SWI/SNF related, matrix associated, actin dependent regulator of chromatin, subfamily a, member 4a isoform X1 [K11647; EC 5.6.2.-]
- 124997957: SWI\/SNF-related matrix-associated actin-dependent regulator of chromatin subfamily E member 1-like isoform X1 [K11651]
- actb2 (124998080): actin, cytoplasmic 2 [K05692]
- yy1b (124998790): transcriptional repressor protein YY1b isoform X1 [K09201]
- 124998792: histone deacetylase 2 [K06067; EC 3.5.1.98]
- arid1b (124998861): AT-rich interactive domain-containing protein 1B isoform X1 [K11653]
- dpf3 (124998996): zinc finger protein DPF3 isoform X1 [K22198]
- ino80 (124999103): chromatin-remodeling ATPase INO80 isoform X1 [K11665; EC 5.6.2.-]
- yeats4 (124999672): YEATS domain-containing protein 4 [K11341]
- arid2 (124999999): AT-rich interactive domain-containing protein 2 isoform X1 [K11765]
- ing3 (125000012): inhibitor of growth protein 3 [K11319]
- 125000023: histone H2A-like [K11251]
- 125000024: histone H2A-like [K11251]
- 125002375: histone H2A-like [K11251]
- 125002391: histone H2A-like [K11251]
- 125002407: histone H2A-like [K11251]
- 125003514: nucleosome-remodeling factor subunit BPTF-like isoform X1 [K11728]
- 125003626: histone H2A-like [K11251]
- 125003627: histone H2A-like [K11251]
- smarca5 (125003810): SWI/SNF-related matrix-associated actin-dependent regulator of chromatin subfamily A member 5 isoform X1 [K11654; EC 5.6.2.-]
- 125003877: histone H2A-like [K11251]
- 125003914: actin, cytoplasmic 2 [K05692]
- 125003978: transcription activator BRG1 isoform X1 [K11647; EC 5.6.2.-]
- cdk2ap2 (125003999): cyclin-dependent kinase 2-associated protein 2 isoform X1 [K26455]
- 125004726: SWI\/SNF-related matrix-associated actin-dependent regulator of chromatin subfamily E member 1-like isoform X1 [K11651]
- 125005028: histone-binding protein RBBP7 isoform X1 [K10752]
- phf10 (125005124): PHD finger protein 10 [K22197]
- brd7 (125005163): bromodomain-containing protein 7 isoform X1 [K11723]
- 125005725: mortality factor 4-like protein 1 [K11339]
- pole3 (125005767): DNA polymerase epsilon subunit 3 [K02326; EC 2.7.7.7]
- baz2ba (125005796): bromodomain adjacent to zinc finger domain protein 2B isoform X1 [K26167]
- 125005836: histone H2A.Z [K11251]
- ino80b (125006065): INO80 complex subunit B [K11666]
- ruvbl1 (125006283): RuvB-like 1 [K04499; EC 5.6.2.4]
- baz2a (125006308): bromodomain adjacent to zinc finger domain protein 2A [K15224]
- smarcc2 (125006740): SWI/SNF complex subunit SMARCC2 isoform X1 [K11649]
- pbrm1l (125006759): polybromo 1, like isoform X1 [K11757]
- smarcd1 (125006785): SWI/SNF-related matrix-associated actin-dependent regulator of chromatin subfamily D member 1 [K11650]
- mcrs1 (125007138): microspherule protein 1 isoform X1 [K11674]
- pbrm1 (125007253): protein polybromo-1 isoform X1 [K11757]
- brd8b (125008174): bromodomain-containing protein 8 isoform X1 [K11321]
- 125008424: zinc finger protein ubi-D4-like isoform X1 [K13196]
- phf6 (125008661): PHD finger protein 6 isoform X1 [K23310]
- actl6a (125008991): actin-like protein 6A [K11340]
- gatad2ab (125009110): GATA zinc finger domain containing 2Ab [K23194]
- mbd3b (125009259): methyl-CpG-binding domain protein 3b isoform X1 [K11591]
- uchl5 (125009443): ubiquitin carboxyl-terminal hydrolase isozyme L5 [K05610; EC 3.4.19.12]
- dmap1 (125009950): DNA methyltransferase 1-associated protein 1 [K11324]
- mrgbp (125009963): MRG\/MORF4L-binding protein [K11343]
- znhit1 (125010130): zinc finger HIT domain-containing protein 1 isoform X1 [K11663]
- ss18 (125010414): protein SSXT isoform X1 [K15623]
- 125010702: enhancer of polycomb homolog 1-like isoform X1 [K11322]
- 125010754: transcriptional repressor p66 alpha-like isoform X1 [K23194]
- mbd3a (125011435): methyl-CpG-binding domain protein 3A [K11591]
- 125011798: histone H2A.V [K11251]
- ep400 (125011871): E1A-binding protein p400 isoform X1 [K11320; EC 5.6.2.-]
- smarca2 (125011960): probable global transcription activator SNF2L2 [K11647; EC 5.6.2.-]
- 125012012: actin-like [K05692]
- smarcb1a (125012727): SWI/SNF-related matrix-associated actin-dependent regulator of chromatin subfamily B member 1-A [K11648]
- 125012801: actin, cytoplasmic 1-like [K05692]
- 125012829: actin-like [K05692]
- 125013123: histone H2A, sperm-like [K11251]
- rsf1a (125013130): remodeling and spacing factor 1 isoform X1 [K11657]
- baz1b (125013381): tyrosine-protein kinase BAZ1B [K11658]
- bcl7bb (125013468): B-cell CLL/lymphoma 7 protein family member B-B [K25605]
- bicra (125013917): BRD4-interacting chromatin-remodeling complex-associated protein isoform X1 [K25612]
- dpf1 (125014038): zinc finger protein neuro-d4 [K22198]
- 125014834: cat eye syndrome critical region protein 2 [K25830]
- actr6 (125014923): actin-related protein 6 [K11662]
- morf4l1 (125015526): mortality factor 4-like protein 1 isoform X1 [K11339]
- actr5 (125015690): actin-related protein 5 [K11672]
- chd3 (125015722): chromodomain-helicase-DNA-binding protein 3 isoform X1 [K11642; EC 5.6.2.-]
- smarcc1a (125016072): SWI/SNF complex subunit SMARCC1 isoform X1 [K11649]
- tfpt (125016169): TCF3 fusion partner [K11670]
- chd4b (125016205): chromodomain-helicase-DNA-binding protein 4 isoform X1 [K11643; EC 5.6.2.-]
- ino80e (125016362): INO80 complex subunit E isoform X1 [K11669]
- brd9 (125016501): bromodomain-containing protein 9 isoform X1 [K22184]
- arid1aa (125016571): AT-rich interactive domain-containing protein 1A [K11653]
- ino80c (125017087): INO80 complex subunit C isoform X1 [K11667]
- 125017676: bromodomain adjacent to zinc finger domain protein 2B isoform X1 [K26167]
- ino80da (125017773): INO80 complex subunit D [K11668]
- actr8 (125018539): actin-related protein 8 [K11673]
- mta2 (125019168): metastasis-associated protein MTA2 [K11660]
- 125019250: core histone macro-H2A.2 isoform X1 [K11251]
- chd4a (125019555): chromodomain-helicase-DNA-binding protein 4a isoform X1 [K11643; EC 5.6.2.-]
- arid1ab (125019560): AT-rich interactive domain-containing protein 1A [K11653]
- rbbp4 (125019637): histone-binding protein RBBP4 [K10752]
- smarcc1b (125019659): SWI/SNF complex subunit SMARCC1b [K11649]
- gatad2b (125019803): transcriptional repressor p66-beta [K23194]
- 125019848: probable histone deacetylase 1-B [K06067; EC 3.5.1.98]
- vps72a (125020455): vacuolar protein sorting 72 homolog A [K11664]
- chrac1 (125020511): chromatin accessibility complex protein 1 [K11656]
- meaf6 (125020573): chromatin modification-related protein MEAF6 isoform X1 [K11344]
- 125020772: histone H2A-like [K11251]
- 125020789: histone H2A [K11251]
- 125020815: histone acetyltransferase KAT5 isoform X1 [K11304; EC 2.3.1.48]
- 125020936: histone H2A-like [K11251]
- dpf2 (125021019): zinc finger protein ubi-d4 isoform X1 [K13196]
- brd8a (125021065): bromodomain-containing protein 8 isoform X1 [K11321]
- 125021118: histone H2AX [K11251]
- nfrkb (125021243): nuclear factor related to kappa-B-binding protein isoform X1 [K11671]
- 125021391: core histone macro-H2A.1 isoform X1 [K11251]
- rsf1b.1 (125021412): remodeling and spacing factor 1 [K11657]
- bacc1 (125021539): chromatin complexes subunit BAP18 isoform X1 [K23406]
- 125021556: histone H2A-like [K11251]
- 125021557: histone H2A-like [K11251]
- 125021558: histone H2A-like [K11251]
- 125021593: histone H2A-like [K11251]
- ruvbl2 (125021810): RuvB-like 2 [K11338; EC 5.6.2.3]
- 125022184: uncharacterized protein LOC125022184 [K11661; EC 5.6.2.-]
- 125022217: transformation\/transcription domain-associated protein isoform X1 [K08874]
- bicral (125022351): BRD4-interacting chromatin-remodeling complex-associated protein-like [K25613]
- mta3 (125022481): metastasis-associated protein MTA3 isoform X1 [K11660]
- smarcd2 (125022921): SWI/SNF-related matrix-associated actin-dependent regulator of chromatin subfamily D member 2 [K11650]
- 125023248: AT-rich interactive domain-containing protein 1B-like isoform X1 [K11653]
- 125023322: zinc finger protein DPF3-like isoform X1 [K22198]
- yy1a (125023508): transcriptional repressor protein YY1a [K09201]
- 125023738: calcium-responsive transactivator-like isoform X1 [K15623]
- 125023804: probable histone deacetylase 1-B isoform X1 [K06067; EC 3.5.1.98]
- baz1a (125023837): bromodomain adjacent to zinc finger domain protein 1A [K11655]
- 125023956: histone-binding protein RBBP4 [K10752]
- mta1 (125023971): metastasis-associated protein MTA1 [K11660]

The pathway described above: ATP-dependent chromatin remodeling - Mugil cephalus (flathead mullet)
KEGG pathway mcep03082
Class: Genetic Information Processing > Chromosome
